Phenylalanine metabolism in Providencia rettgeri Dmel1
Subsystem of AGORA2 Providencia rettgeri Dmel1, a genome-scale metabolic model of Providencia rettgeri Dmel1, version 2.01. It holds 17 reactions and 31 genes.
Reactions are grouped by the subsystem they have in other AGORA2 strains.

1. 3-deoxy-D-arabino-heptulosonate 7-phosphate synthetase, EC 4.1.2.15
   D-Erythrose 4-phosphate + H2O + Phosphoenolpyruvate → 2-Dehydro-3-deoxy-D-arabino-heptonate 7-phosphate + phosphate  (cytoplasm)
   Genes: OOC_RS19500 and (OOC_RS09625 or OOC_RS16895 or OOC_RS07065) and unknown gene

2. 3-dehydroquinate synthase, EC 4.2.3.4
   2-Dehydro-3-deoxy-D-arabino-heptonate 7-phosphate → 3-Dehydroquinate + phosphate  (cytoplasm)
   Genes: OOC_RS01475 or aroB

3. 3-dehydroquinate dehydratase, irreversible, EC 4.2.1.10
   3-Dehydroquinate → 3-Dehydroshikimate + H2O  (cytoplasm)

4. shikimate dehydrogenase, EC 1.1.1.25
   3-Dehydroshikimate + H+ + NADPH ⇌ NADP+ + Shikimate  (cytoplasm)
   Genes: OOC_RS02805 or WP_004907181.1

5. shikimate kinase, EC 2.7.1.71
   ATP + Shikimate → ADP + H+ + Shikimate 5-phosphate  (cytoplasm)
   Genes: 1141663.3.318_1.peg or 1141663.3.3567_3.peg

6. 3-phosphoshikimate 1-carboxyvinyltransferase, EC 2.5.1.19
   Phosphoenolpyruvate + Shikimate 5-phosphate ⇌ 5-O-(1-Carboxyvinyl)-3-phosphoshikimate + phosphate  (cytoplasm)
   Genes: 1141663.3.1667_6.peg

7. chorismate synthase, EC 4.2.3.5
   5-O-(1-Carboxyvinyl)-3-phosphoshikimate → chorismate + phosphate  (cytoplasm)
   Genes: 1141663.3.2918_9.peg

8. chorismate mutase, EC 5.4.99.5
   chorismate → Prephenate  (cytoplasm)
   Genes: 1141663.3.3546_10_13.peg or 1141663.3.3548_10_23.peg

9. L-arogenate:2-oxoglutarate aminotransferase, EC 2.6.1.57
   L-Arogenate + Oxaloacetate ⇌ L-aspartate + Prephenate  (cytoplasm)
   Genes: 1141663.3.1593_20.peg or 1141663.3.1691_21.peg or 1141663.3.1930_21.peg or 1141663.3.2101_21.peg or 1141663.3.2285_21.peg or 1141663.3.2333_21.peg or 1141663.3.2590_19.peg or 1141663.3.3957_16.peg

10. prephenate dehydratase, EC 4.2.1.51
   H+ + Prephenate → CO2 + H2O + keto-phenylpyruvate  (cytoplasm)
   Genes: 1141663.3.3546_10_13.peg

11. Phenylalanine Transaminase, EC 2.6.1.1, 2.6.1.42, 2.6.1.5, 2.6.1.57, 2.6.1.58, 2.6.1.9
   2-Oxoglutarate + L-phenylalanine ⇌ L-glutamate + keto-phenylpyruvate  (cytoplasm)
   Genes: 1141663.3.1593_20.peg or 1141663.3.1691_21.peg or 1141663.3.1930_21.peg or 1141663.3.2101_21.peg or 1141663.3.2285_21.peg or 1141663.3.2333_21.peg or 1141663.3.2590_19.peg or 1141663.3.3957_16.peg

12. 3,4-Dihydroxy-L-phenylalanine:2-oxoglutarate aminotransferase
   2 L-dopa + 2 2-Oxoglutarate ⇌ 2 3-(4-hydroxyphenyl)pyruvate + 2 L-glutamate + O2  (cytoplasm)
   Genes: serC

13. L-Phenylalanine Carboxy-Lyase, EC 4.1.1.28, 4.1.1.53
   H+ + L-phenylalanine → CO2 + 2-phenylethanamine  (cytoplasm)
   Genes: OOC_RS02515 or WP_004907071.1

14. Phenylpropanoate Dioxygenase, EC 1.14.12.19
   H+ + NADH + O2 + Phenylpropanoate → cis-3-(3-carboxyethyl)-3,5-cyclohexadiene-1,2-diol + NAD+  (cytoplasm)
   Genes: unknown gene and OOC_RS05820

15. L-Phenylalanine ammonia-lyase
   L-phenylalanine ⇌ trans-Cinnamate + Ammonium  (cytoplasm)
   Genes: OOC_RS13875 or WP_004912381.1

16. Phenylacetaldehyde:NAD+ Oxidoreductase Phenylalanine Metabolism Styrene Degradation, EC 1.2.1.5
   H2O + NAD+ + phenylacetaldehyde → 2 H+ + NADH + phenylacetate  (cytoplasm)
   Genes: OOC_RS18580 or WP_004914825.1

17. Phenylacetate Coenzyme A Ligase, EC 6.2.1.30
   ATP + CoA + phenylacetate → AMP + phenylacetyl-CoA(4-) + Diphosphate  (cytoplasm)
   Genes: OOC_RS00870